One subsystem of EMBL GEMs Chlamydophila pneumoniae CWL029, a genome-scale metabolic model of Chlamydophila pneumoniae CWL029: 81 reactions and 11 genes.
The model file names no subsystems; reactions are grouped by the subsystem or pathway that their identifiers have in BiGG, VMH, KEGG or MetaCyc, so a group may be only a fragment of its pathway.

1. 1,2 diacylglycerol transport via flipping (periplasm to cytoplasm, n-C14:1)
   1,2-Diacyl-sn-glycerol (ditetradec-7-enoyl, n-C14:1) [periplasm] → 1,2-Diacyl-sn-glycerol (ditetradec-7-enoyl, n-C14:1) [cytosol]

2. 1,2 diacylglycerol transport via flipping (periplasm to cytoplasm, n-C16:0)
   1,2-Diacyl-sn-glycerol (dihexadecanoyl, n-C16:0) [periplasm] → 1,2-Diacyl-sn-glycerol (dihexadecanoyl, n-C16:0) [cytosol]

3. 1,2 diacylglycerol transport via flipping (periplasm to cytoplasm, n-C16:1)
   1,2-Diacyl-sn-glycerol (dihexadec-9-enoyl, n-C16:1) [periplasm] → 1,2-Diacyl-sn-glycerol (dihexadec-9-enoyl, n-C16:1) [cytosol]

4. 1,2 diacylglycerol transport via flipping (periplasm to cytoplasm, n-C18:0)
   1,2-Diacyl-sn-glycerol (dioctadecanoyl, n-C18:0) [periplasm] → 1,2-Diacyl-sn-glycerol (dioctadecanoyl, n-C18:0) [cytosol]

5. 2-Acyl-sn-glycero-3-phosphoethanolamine (n-C12:0) transporter via facilitated diffusion (periplasm)
   2-Acyl-sn-glycero-3-phosphoethanolamine (n-C12:0) [periplasm] → 2-Acyl-sn-glycero-3-phosphoethanolamine (n-C12:0) [cytosol]

6. 2-Acyl-sn-glycero-3-phosphoethanolamine (n-C14:0) transporter via facilitated diffusion (periplasm)
   2-Acyl-sn-glycero-3-phosphoethanolamine (n-C14:0) [periplasm] → 2-Acyl-sn-glycero-3-phosphoethanolamine (n-C14:0) [cytosol]

7. 2-Acyl-sn-glycero-3-phosphoethanolamine (n-C14:1) transporter via facilitated diffusion (periplasm)
   2-Acyl-sn-glycero-3-phosphoethanolamine (n-C14:1) [periplasm] → 2-Acyl-sn-glycero-3-phosphoethanolamine (n-C14:1) [cytosol]

8. 2-Acyl-sn-glycero-3-phosphoethanolamine (n-C16:1) transporter via facilitated diffusion (periplasm)
   2-Acyl-sn-glycero-3-phosphoethanolamine (n-C16:1) [periplasm] → 2-Acyl-sn-glycero-3-phosphoethanolamine (n-C16:1) [cytosol]

9. 2-Acyl-sn-glycero-3-phosphoethanolamine (n-C18:1) transporter via facilitated diffusion (periplasm)
   2-Acyl-sn-glycero-3-phosphoethanolamine (n-C18:1) [periplasm] → 2-Acyl-sn-glycero-3-phosphoethanolamine (n-C18:1) [cytosol]

10. 2-Acyl-sn-glycero-3-phosphoglycerol (n-C12:0) transporter via facilitated diffusion (periplasm)
   2-Acyl-sn-glycero-3-phosphoglycerol (n-C12:0) [periplasm] → 2-Acyl-sn-glycero-3-phosphoglycerol (n-C12:0) [cytosol]

11. 2-Acyl-sn-glycero-3-phosphoglycerol (n-C14:0) transporter via facilitated diffusion (periplasm)
   2-Acyl-sn-glycero-3-phosphoglycerol (n-C14:0) [periplasm] → 2-Acyl-sn-glycero-3-phosphoglycerol (n-C14:0) [cytosol]

12. 2-Acyl-sn-glycero-3-phosphoglycerol (n-C14:1) transporter via facilitated diffusion (periplasm)
   2-Acyl-sn-glycero-3-phosphoglycerol (n-C14:1) [periplasm] → 2-Acyl-sn-glycero-3-phosphoglycerol (n-C14:1) [cytosol]

13. 2-Acyl-sn-glycero-3-phosphoglycerol (n-C16:0) transporter via facilitated diffusion (periplasm)
   2-Acyl-sn-glycero-3-phosphoglycerol (n-C16:0) [periplasm] → 2-Acyl-sn-glycero-3-phosphoglycerol (n-C16:0) [cytosol]

14. 2-Acyl-sn-glycero-3-phosphoglycerol (n-C16:1) transporter via facilitated diffusion (periplasm)
   2-Acyl-sn-glycero-3-phosphoglycerol (n-C16:1) [periplasm] → 2-Acyl-sn-glycero-3-phosphoglycerol (n-C16:1) [cytosol]

15. 2-Acyl-sn-glycero-3-phosphoglycerol (n-C18:0) transporter via facilitated diffusion (periplasm)
   2-Acyl-sn-glycero-3-phosphoglycerol (n-C18:0) [periplasm] → 2-Acyl-sn-glycero-3-phosphoglycerol (n-C18:0) [cytosol]

16. 2-Acyl-sn-glycero-3-phosphoglycerol (n-C18:1) transporter via facilitated diffusion (periplasm)
   2-Acyl-sn-glycero-3-phosphoglycerol (n-C18:1) [periplasm] → 2-Acyl-sn-glycero-3-phosphoglycerol (n-C18:1) [cytosol]

17. Acetate reversible transport via proton symport (periplasm)
   Acetate [periplasm] + H+ [periplasm] ⇌ Acetate [cytosol] + H+ [cytosol]
   Genes: NP_224724.1

18. Na+/Acetate symport (periplasm)
   Acetate [periplasm] + Sodium [periplasm] ⇌ Acetate [cytosol] + Sodium [cytosol]

19. D-alanyl-D-alanine (DalaDala) transport via ABC system (periplasm)
   ATP [cytosol] + H2O [cytosol] + D-Alanyl-D-alanine [periplasm] → ADP [cytosol] + D-Alanyl-D-alanine [cytosol] + H+ [cytosol] + Phosphate [cytosol]

20. Arginine/agmatine antiport (periplasm)
   Agmatine [cytosol] + L-Arginine [periplasm] ⇌ L-Arginine [cytosol] + Agmatine [periplasm]

21. Arginine/ornithine antiporter (periplasm)
   Ornithine [cytosol] + L-Arginine [periplasm] ⇌ L-Arginine [cytosol] + Ornithine [periplasm]
   Genes: NP_225225.1

22. Aspartate transport via proton symport (2 H) (periplasm)
   L-Aspartate [periplasm] + 2 H+ [periplasm] → L-Aspartate [cytosol] + 2 H+ [cytosol]
   Genes: NP_224724.1

23. L-aspartate transport in via proton symport (periplasm)
   L-Aspartate [periplasm] + H+ [periplasm] → L-Aspartate [cytosol] + H+ [cytosol]
   Genes: NP_224724.1

24. Butyrate transport via proton symport, reversible (periplasm)
   Butyrate (n-C4:0) [periplasm] + H+ [periplasm] ⇌ Butyrate (n-C4:0) [cytosol] + H+ [cytosol]

25. Benzoate transport in via proton symport (periplasm)
   H+ [periplasm] + Benzoate [periplasm] → H+ [cytosol] + Benzoate [cytosol]
   Genes: NP_224724.1

26. CO2 transporter via diffusion (periplasm)
   CO2 [periplasm] ⇌ CO2 [cytosol]
   Genes: none (spontaneous)

27. Cobalt transport out via proton antiporter (periplasm)
   Co2+ [cytosol] + H+ [periplasm] + Potassium [periplasm] → H+ [cytosol] + Potassium [cytosol] + Co2+ [periplasm]

28. Ethanol reversible transport via diffusion (periplasm)
   Ethanol [periplasm] ⇌ Ethanol [cytosol]
   Genes: none (spontaneous)

29. Iron (II) transport via ABC system (GTP) (periplasm)
   GTP [cytosol] + H2O [cytosol] + Fe2+ [periplasm] → Fe2+ [cytosol] + GDP [cytosol] + H+ [cytosol] + Phosphate [cytosol]
   Genes: NP_224526.1

30. Iron (III) transport via ABC system (GTP) (periplasm)
   GTP [cytosol] + H2O [cytosol] + Fe3+ [periplasm] → Fe3+ [cytosol] + GDP [cytosol] + H+ [cytosol] + Phosphate [cytosol]
   Genes: NP_224526.1

31. Formate transport via diffusion (cytoplasm to periplasm)
   Formate [cytosol] → Formate [periplasm]

32. Fumarate transport via proton symport (2 H) (periplasm)
   Fumarate [periplasm] + 2 H+ [periplasm] → Fumarate [cytosol] + 2 H+ [cytosol]
   Genes: NP_224724.1

33. D-glucuronate transport via proton symport, reversible (periplasm)
   D-Glucuronate [periplasm] + H+ [periplasm] ⇌ D-Glucuronate [cytosol] + H+ [cytosol]

34. 4-aminobutyrate/glutamate antiport (periplasm)
   4-Aminobutanoate [cytosol] + L-Glutamate [periplasm] ⇌ L-Glutamate [cytosol] + 4-Aminobutanoate [periplasm]
   Genes: NP_224487.1

35. L-glutamate transport via proton symport, reversible (periplasm)
   L-Glutamate [periplasm] + H+ [periplasm] ⇌ L-Glutamate [cytosol] + H+ [cytosol]
   Genes: NP_224724.1

36. Glycerol-3-phosphate : phosphate antiporter (periplasm)
   Phosphate [cytosol] + Glycerol 3-phosphate [periplasm] → Glycerol 3-phosphate [cytosol] + Phosphate [periplasm]
   Genes: NP_224861.1

37. Glycerol transport via channel (periplasm)
   Glycerol [cytosol] ⇌ Glycerol [periplasm]
   Genes: none (spontaneous)

38. Guanine transport via diffusion (periplasm)
   Guanine [periplasm] ⇌ Guanine [cytosol]

39. H2O transport via diffusion (periplasm)
   H2O [periplasm] ⇌ H2O [cytosol]
   Genes: none (spontaneous)

40. Hydrogen transport diffusion (periplasm)
   H2 [periplasm] ⇌ H2 [cytosol]
   Genes: none (spontaneous)

41. Hypoxanthine transport (periplasm)
   Hypoxanthine [periplasm] ⇌ Hypoxanthine [cytosol]

42. L-isoleucine reversible transport via proton symport (periplasm)
   H+ [periplasm] + L-Isoleucine [periplasm] ⇌ H+ [cytosol] + L-Isoleucine [cytosol]

43. KDO(2)-lipid IV A transport via ABC system (periplasm)
   ATP [cytosol] + H2O [cytosol] + KDO(2)-lipid IV(A) [cytosol] → ADP [cytosol] + H+ [cytosol] + Phosphate [cytosol] + KDO(2)-lipid IV(A) [periplasm]
   Genes: NP_224613.1

44. L-leucine reversible transport via proton symport (periplasm)
   H+ [periplasm] + L-Leucine [periplasm] ⇌ H+ [cytosol] + L-Leucine [cytosol]

45. L-lysine transport in via proton symport (periplasm)
   H+ [periplasm] + L-Lysine [periplasm] → H+ [cytosol] + L-Lysine [cytosol]

46. Malate transport via proton symport (2 H) (periplasm)
   2 H+ [periplasm] + L-Malate [periplasm] → 2 H+ [cytosol] + L-Malate [cytosol]
   Genes: NP_224724.1

47. Methanol reversible transport via diffusion (periplasm)
   Methanol [periplasm] ⇌ Methanol [cytosol]
   Genes: none (spontaneous)

48. Oxaloacetate transport via proton symport 2 H  periplasm
   2 H+ [periplasm] + Oxaloacetate [periplasm] → 2 H+ [cytosol] + Oxaloacetate [cytosol]
   Genes: NP_224724.1

49. Orotate transport via proton symport (2 H) (periplasm)
   2 H+ [periplasm] + Orotate [periplasm] → 2 H+ [cytosol] + Orotate [cytosol]
   Genes: NP_224724.1

50. Phosphatidate transport via ABC system (n-C14:1, periplasm)
   ATP [cytosol] + H2O [cytosol] + 1,2-ditetradec-7-enoyl-sn-glycerol 3-phosphate [cytosol] → ADP [cytosol] + H+ [cytosol] + Phosphate [cytosol] + 1,2-ditetradec-7-enoyl-sn-glycerol 3-phosphate [periplasm]
   Genes: NP_224613.1

51. Phosphatidate transport via ABC system (n-C16:1, periplasm)
   ATP [cytosol] + H2O [cytosol] + 1,2-dihexadec-9-enoyl-sn-glycerol 3-phosphate [cytosol] → ADP [cytosol] + H+ [cytosol] + Phosphate [cytosol] + 1,2-dihexadec-9-enoyl-sn-glycerol 3-phosphate [periplasm]
   Genes: NP_224613.1

52. Phosphatidylethanolamine transport via ABC system (n-C12:0, periplasm)
   ATP [cytosol] + H2O [cytosol] + Phosphatidylethanolamine (didodecanoyl, n-C12:0) [cytosol] → ADP [cytosol] + H+ [cytosol] + Phosphate [cytosol] + Phosphatidylethanolamine (didodecanoyl, n-C12:0) [periplasm]
   Genes: NP_224613.1

53. Phosphatidylethanolamine transport via ABC system (n-C14:0, periplasm)
   ATP [cytosol] + H2O [cytosol] + Phosphatidylethanolamine (ditetradecanoyl, n-C14:0) [cytosol] → ADP [cytosol] + H+ [cytosol] + Phosphate [cytosol] + Phosphatidylethanolamine (ditetradecanoyl, n-C14:0) [periplasm]
   Genes: NP_224613.1

54. Phosphatidylethanolamine transport via ABC system (n-C14:1, periplasm)
   ATP [cytosol] + H2O [cytosol] + Phosphatidylethanolamine (ditetradec-7-enoyl, n-C14:1) [cytosol] → ADP [cytosol] + H+ [cytosol] + Phosphate [cytosol] + Phosphatidylethanolamine (ditetradec-7-enoyl, n-C14:1) [periplasm]
   Genes: NP_224613.1

55. Phosphatidylethanolamine transport via ABC system (n-C16:0, periplasm)
   ATP [cytosol] + H2O [cytosol] + Phosphatidylethanolamine (dihexadecanoyl, n-C16:0) [cytosol] → ADP [cytosol] + H+ [cytosol] + Phosphate [cytosol] + Phosphatidylethanolamine (dihexadecanoyl, n-C16:0) [periplasm]
   Genes: NP_224613.1

56. Phosphatidylethanolamine transport via ABC system (n-C16:1, periplasm)
   ATP [cytosol] + H2O [cytosol] + Phosphatidylethanolamine (dihexadec-9enoyl, n-C16:1) [cytosol] → ADP [cytosol] + H+ [cytosol] + Phosphate [cytosol] + Phosphatidylethanolamine (dihexadec-9enoyl, n-C16:1) [periplasm]
   Genes: NP_224613.1

57. Phosphatidylethanolamine transport via ABC system (n-C18:0, periplasm)
   ATP [cytosol] + H2O [cytosol] + Phosphatidylethanolamine (dioctadecanoyl, n-C18:0) [cytosol] → ADP [cytosol] + H+ [cytosol] + Phosphate [cytosol] + Phosphatidylethanolamine (dioctadecanoyl, n-C18:0) [periplasm]
   Genes: NP_224613.1

58. Phosphatidylethanolamine transport via ABC system (n-C18:1, periplasm)
   ATP [cytosol] + H2O [cytosol] + Phosphatidylethanolamine (dioctadec-11-enoyl, n-C18:1) [cytosol] → ADP [cytosol] + H+ [cytosol] + Phosphate [cytosol] + Phosphatidylethanolamine (dioctadec-11-enoyl, n-C18:1) [periplasm]
   Genes: NP_224613.1

59. Phosphatidylglycerol transport via ABC system (n-C12:0, periplasm)
   ATP [cytosol] + H2O [cytosol] + Phosphatidylglycerol (didodecanoyl, n-C12:0) [cytosol] → ADP [cytosol] + H+ [cytosol] + Phosphate [cytosol] + Phosphatidylglycerol (didodecanoyl, n-C12:0) [periplasm]
   Genes: NP_224613.1

60. Phosphatidylglycerol transport via ABC system (n-C14:0, periplasm)
   ATP [cytosol] + H2O [cytosol] + Phosphatidylglycerol (ditetradecanoyl, n-C14:0) [cytosol] → ADP [cytosol] + H+ [cytosol] + Phosphate [cytosol] + Phosphatidylglycerol (ditetradecanoyl, n-C14:0) [periplasm]
   Genes: NP_224613.1

61. Phosphatidylglycerol transport via ABC system (n-C14:1, periplasm)
   ATP [cytosol] + H2O [cytosol] + Phosphatidylglycerol (ditetradec-7-enoyl, n-C14:1) [cytosol] → ADP [cytosol] + H+ [cytosol] + Phosphate [cytosol] + Phosphatidylglycerol (ditetradec-7-enoyl, n-C14:1) [periplasm]
   Genes: NP_224613.1

62. Phosphatidylglycerol transport via ABC system (n-C16:0, periplasm)
   ATP [cytosol] + H2O [cytosol] + Phosphatidylglycerol (dihexadecanoyl, n-C16:0) [cytosol] → ADP [cytosol] + H+ [cytosol] + Phosphate [cytosol] + Phosphatidylglycerol (dihexadecanoyl, n-C16:0) [periplasm]
   Genes: NP_224613.1

63. Phosphatidylglycerol transport via ABC system (n-C16:1, periplasm)
   ATP [cytosol] + H2O [cytosol] + Phosphatidylglycerol (dihexadec-9-enoyl, n-C16:1) [cytosol] → ADP [cytosol] + H+ [cytosol] + Phosphate [cytosol] + Phosphatidylglycerol (dihexadec-9-enoyl, n-C16:1) [periplasm]
   Genes: NP_224613.1

64. Phosphatidylglycerol transport via ABC system (n-C18:0, periplasm)
   ATP [cytosol] + H2O [cytosol] + Phosphatidylglycerol (dioctadecanoyl, n-C18:0) [cytosol] → ADP [cytosol] + H+ [cytosol] + Phosphate [cytosol] + Phosphatidylglycerol (dioctadecanoyl, n-C18:0) [periplasm]
   Genes: NP_224613.1

65. Phosphatidylglycerol transport via ABC system (n-C18:1, periplasm)
   ATP [cytosol] + H2O [cytosol] + Phosphatidylglycerol (dioctadec-11-enoyl, n-C18:1) [cytosol] → ADP [cytosol] + H+ [cytosol] + Phosphate [cytosol] + Phosphatidylglycerol (dioctadec-11-enoyl, n-C18:1) [periplasm]
   Genes: NP_224613.1

66. Phosphatidylglycerophosphate transport via ABC system (n-C12:0, periplasm)
   ATP [cytosol] + H2O [cytosol] + Phosphatidylglycerophosphate (didodecanoyl, n-C12:0) [cytosol] → ADP [cytosol] + H+ [cytosol] + Phosphate [cytosol] + Phosphatidylglycerophosphate (didodecanoyl, n-C12:0) [periplasm]
   Genes: NP_224613.1

67. Phosphatidylglycerophosphate transport via ABC system (n-C14:0, periplasm)
   ATP [cytosol] + H2O [cytosol] + Phosphatidylglycerophosphate (ditetradecanoyl, n-C14:0) [cytosol] → ADP [cytosol] + H+ [cytosol] + Phosphate [cytosol] + Phosphatidylglycerophosphate (ditetradecanoyl, n-C14:0) [periplasm]
   Genes: NP_224613.1

68. Phosphatidylglycerophosphate transport via ABC system (n-C14:1, periplasm)
   ATP [cytosol] + H2O [cytosol] + Phosphatidylglycerophosphate (ditetradec-7-enoyl, n-C14:1) [cytosol] → ADP [cytosol] + H+ [cytosol] + Phosphate [cytosol] + Phosphatidylglycerophosphate (ditetradec-7-enoyl, n-C14:1) [periplasm]
   Genes: NP_224613.1

69. Phosphatidylglycerophosphate transport via ABC system (n-C16:0, periplasm)
   ATP [cytosol] + H2O [cytosol] + Phosphatidylglycerophosphate (dihexadecanoyl, n-C16:0) [cytosol] → ADP [cytosol] + H+ [cytosol] + Phosphate [cytosol] + Phosphatidylglycerophosphate (dihexadecanoyl, n-C16:0) [periplasm]
   Genes: NP_224613.1

70. Phosphatidylglycerophosphate transport via ABC system (n-C16:1, periplasm)
   ATP [cytosol] + H2O [cytosol] + Phosphatidylglycerophosphate (dihexadec-9-enoyl, n-C16:1) [cytosol] → ADP [cytosol] + H+ [cytosol] + Phosphate [cytosol] + Phosphatidylglycerophosphate (dihexadec-9-enoyl, n-C16:1) [periplasm]
   Genes: NP_224613.1

71. Phosphatidylglycerophosphate transport via ABC system (n-C18:0, periplasm)
   ATP [cytosol] + H2O [cytosol] + Phosphatidylglycerophosphate (dioctadecanoyl, n-C18:0) [cytosol] → ADP [cytosol] + H+ [cytosol] + Phosphate [cytosol] + Phosphatidylglycerophosphate (dioctadecanoyl, n-C18:0) [periplasm]
   Genes: NP_224613.1

72. Phosphatidylglycerophosphate transport via ABC system (n-C18:1, periplasm)
   ATP [cytosol] + H2O [cytosol] + Phosphatidylglycerophosphate (dioctadec-11-enoyl, n-C18:1) [cytosol] → ADP [cytosol] + H+ [cytosol] + Phosphate [cytosol] + Phosphatidylglycerophosphate (dioctadec-11-enoyl, n-C18:1) [periplasm]
   Genes: NP_224613.1

73. Protoheme transport via ABC system (periplasm), EC 3.6.3.41
   ATP [cytosol] + H2O [cytosol] + Protoheme [cytosol] → ADP [cytosol] + H+ [cytosol] + Phosphate [cytosol] + Protoheme [periplasm]
   Genes: NP_224428.1 and NP_224760.1 and NP_225079.1

74. H+/Propionate symporter (periplasm)
   H+ [periplasm] + Propionate (n-C3:0) [periplasm] → H+ [cytosol] + Propionate (n-C3:0) [cytosol]

75. Pyruvate reversible transport via proton symport (periplasm)
   H+ [periplasm] + Pyruvate [periplasm] ⇌ H+ [cytosol] + Pyruvate [cytosol]

76. Toluene transport via diffusion
   Toluene [periplasm] ⇌ Toluene [cytosol]

77. L-tyrosine reversible transport via proton symport (periplasm)
   H+ [periplasm] + L-Tyrosine [periplasm] ⇌ H+ [cytosol] + L-Tyrosine [cytosol]
   Genes: NP_225162.1 or NP_225164.1

78. L-valine reversible transport via proton symport (periplasm)
   H+ [periplasm] + L-Valine [periplasm] ⇌ H+ [cytosol] + L-Valine [cytosol]

79. Zinc transport out via antiport (periplasm)
   Zinc [cytosol] + H+ [periplasm] + Potassium [periplasm] → H+ [cytosol] + Potassium [cytosol] + Zinc [periplasm]

80. Succinate transport via proton symport (2 H) (periplasm)
   2 H+ [periplasm] + Succinate [periplasm] → 2 H+ [cytosol] + Succinate [cytosol]
   Genes: NP_224724.1

81. Succinate transport out via proton antiport (periplasm)
   Succinate [cytosol] + H+ [periplasm] → H+ [cytosol] + Succinate [periplasm]

Subsystem: Transport, Inner Membrane